Organism: Roseateles oligotrophus. Proteins placed by automatic annotation (unreviewed entries).

Member: pyrroloquinoline-quinone synthase (EC 1.3.3.11). Genes: pqqC (HNP55_000966, A0A840L3R6)
  6-(2-amino-2-carboxyethyl)-7,8-dioxo-1,2,3,4,7,8-hexahydroquinoline-2,4-dicarboxylate + 3 O2 = pyrroloquinoline quinone + 2 H2O2 + 2 H2O + H(+) [RHEA:10692]
Member: PqqA peptide cyclase (EC 1.21.98.4). Genes: pqqE (HNP55_000968, A0A840L6M5)
  [PQQ precursor protein] + S-adenosyl-L-methionine = E-Y cross-linked-[PQQ precursor protein] + 5'-deoxyadenosine + L-methionine + H(+) [RHEA:56836]
Other members. Genes: pqqB (HNP55_000965, A0A840L2I1), HNP55_000967 (A0A840L6Y7), HNP55_000964 (A0A840L8I1)

Pathway: pyrroloquinoline quinone biosynthesis (cofactor biosynthesis) in Roseateles oligotrophus.
